A KEGG organism pathway
Organism: Mucilaginibacter robiniae (Prokaryotes > Bacteria > Bacteroidota > Mucilaginibacter)
The steps and any description are KEGG's general ones. This genome's genes are matched to them by orthology.

[Reactions]
L-Tyrosine <=> 3-(4-Hydroxyphenyl)pyruvate. L-Tyrosine + 2-Oxoglutarate <=> 3-(4-Hydroxyphenyl)pyruvate + L-Glutamate (R00734, EC 2.6.1.1, 2.6.1.9). Catalysed by aspartate aminotransferase: HH214_16465, HH214_19020, HH214_06735; histidinol-phosphate aminotransferase: hisC (HH214_20110).

The pathway described above: Novobiocin biosynthesis - Mucilaginibacter robiniae
KEGG pathway mrob00401
Class: Metabolism > Biosynthesis of other secondary metabolites
